D-allose degradation in Pantoea coffeiphila

Class: Carbohydrate degradation. Proteins placed by automatic annotation (unreviewed entries).

Member: allose kinase (EC 2.7.1.55). Genes: alsK (CQW29_01405, A0A2S9IHR4)
  D-allose + ATP = D-allose 6-phosphate + ADP + H(+) [RHEA:14805]
Member. Genes: rpe (CQW29_01400, A0A2S9IHS1)
  D-allulose 6-phosphate = keto-D-fructose 6-phosphate [RHEA:28426]
